EMBL GEMs Fabibacter misakiensis SK 8: Glycerophospholipid metabolism
Organism: Fabibacter misakiensis SK 8
94 reactions and 12 genes.
The model file names no subsystems; reactions are grouped by the subsystem or pathway that their identifiers have in BiGG, VMH, KEGG or MetaCyc, so a group may be only a fragment of its pathway.

reaction | equation | compartment | EC | gene rule | PMID
2AGPEAT141: 2-acyl-glycerophospho-ethanolamine acyltransferase (n-C14:1) | 2-Acyl-sn-glycero-3-phosphoethanolamine (n-C14:1) + ATP + Tetradecenoate (n-C14:1) => AMP + Phosphatidylethanolamine (ditetradec-7-enoyl, n-C14:1) + Diphosphate | cytosol | - | - | -
2AGPGAT120: 2-acyl-glycerophospho-glycerol acyltransferase (n-C12:0) | 2-Acyl-sn-glycero-3-phosphoglycerol (n-C12:0) + ATP + Dodecanoate (n-C12:0) => AMP + Phosphatidylglycerol (didodecanoyl, n-C12:0) + Diphosphate | cytosol | - | - | -
2AGPGAT140: 2-acyl-glycerophospho-glycerol acyltransferase (n-C14:0) | 2-Acyl-sn-glycero-3-phosphoglycerol (n-C14:0) + ATP + Tetradecanoate (n-C14:0) => AMP + Phosphatidylglycerol (ditetradecanoyl, n-C14:0) + Diphosphate | cytosol | - | - | -
2AGPGAT141: 2-acyl-glycerophospho-glycerol acyltransferase (n-C14:1) | 2-Acyl-sn-glycero-3-phosphoglycerol (n-C14:1) + ATP + Tetradecenoate (n-C14:1) => AMP + Phosphatidylglycerol (ditetradec-7-enoyl, n-C14:1) + Diphosphate | cytosol | - | - | -
2AGPGAT161: 2-acyl-glycerophospho-glycerol acyltransferase (n-C16:1) | 2-Acyl-sn-glycero-3-phosphoglycerol (n-C16:1) + ATP + Hexadecenoate (n-C16:1) => AMP + Phosphatidylglycerol (dihexadec-9-enoyl, n-C16:1) + Diphosphate | cytosol | - | - | -
2AGPGAT181: 2-acyl-glycerophospho-glycerol acyltransferase (n-C18:1) | 2-Acyl-sn-glycero-3-phosphoglycerol (n-C18:1) + ATP + Octadecenoate (n-C18:1) => AMP + Phosphatidylglycerol (dioctadec-11-enoyl, n-C18:1) + Diphosphate | cytosol | - | - | -
ACPPAT181: Acyl-(acyl carrier protein):phosphate acyltransferase (C18:1) | H+ + Cis-octadec-11-enoyl-[acyl-carrier protein] (n-C18:1) + Phosphate => Acyl carrier protein + Octadecanoyl-phosphate (n-C18:1) | cytosol | - | - | -
APG3PAT181: Acyl-phosphate:glycerol-3-phosphate acyltransferase (C18:1) | Glycerol 3-phosphate + Octadecanoyl-phosphate (n-C18:1) => 1-octadec-11-enoyl-sn-glycerol 3-phosphate + H+ + Phosphate | cytosol | - | - | -
AGPAT181: 1-octadec-7-enoyl-sn-glycerol 3-phosphate O-acyltransferase (n-C18:1) | 1-octadec-11-enoyl-sn-glycerol 3-phosphate + Cis-octadec-11-enoyl-[acyl-carrier protein] (n-C18:1) => Acyl carrier protein + 1,2-dioctadec-11-enoyl-sn-glycerol 3-phosphate | cytosol | 2.3.1.51 | - | -
DASYN181: CDP-diacylglycerol synthetase (n-C18:1) | CTP + H+ + 1,2-dioctadec-11-enoyl-sn-glycerol 3-phosphate => CDP-1,2-dioctadec-11-enoylglycerol + Diphosphate | cytosol | 2.7.7.41 | WP_069834763.1 or WP_069834786.1 | -
PSSA181: Phosphatidylserine syntase (n-C18:1) | CDP-1,2-dioctadec-11-enoylglycerol + L-Serine => CMP + H+ + Phosphatidylserine (dioctadec-11-enoyl, n-C18:1) | cytosol | 2.7.8.8 | WP_069836989.1 | -
PSD181: Phosphatidylserine decarboxylase (n-C18:1) | H+ + Phosphatidylserine (dioctadec-11-enoyl, n-C18:1) => CO2 + Phosphatidylethanolamine (dioctadec-11-enoyl, n-C18:1) | cytosol | 4.1.1.65 | WP_069834895.1 | -
DAGK160: Diacylglycerol kinase (n-C16:0) | 1,2-Diacyl-sn-glycerol (dihexadecanoyl, n-C16:0) + ATP => ADP + H+ + 1,2-dihexadecanoyl-sn-glycerol 3-phosphate | cytosol | 2.7.1.107 | WP_069836590.1 | -
DASYN160: CDP-diacylglycerol synthetase (n-C16:0) | CTP + H+ + 1,2-dihexadecanoyl-sn-glycerol 3-phosphate => CDP-1,2-dihexadecanoylglycerol + Diphosphate | cytosol | 2.7.7.41 | WP_069834763.1 or WP_069834786.1 | -
CDPPT160 | CDP-1,2-dihexadecanoylglycerol + Myo-Inositol => CMP + H+ + Phosphatidyl 1D myo inositol | cytosol | - | - | -
PGSA160: Phosphatidylglycerol synthase (n-C16:0) | CDP-1,2-dihexadecanoylglycerol + Glycerol 3-phosphate => CMP + H+ + Phosphatidylglycerophosphate (dihexadecanoyl, n-C16:0) | cytosol | 2.7.8.5 | - | -
PGPP160: Phosphatidylglycerol phosphate phosphatase (n-C16:0) | H2O + Phosphatidylglycerophosphate (dihexadecanoyl, n-C16:0) => Phosphatidylglycerol (dihexadecanoyl, n-C16:0) + Phosphate | cytosol | 3.1.3.27 | - | -
PSSA160: Phosphatidylserine syntase (n-C16:0) | CDP-1,2-dihexadecanoylglycerol + L-Serine => CMP + H+ + Phosphatidylserine (dihexadecanoyl, n-C16:0) | cytosol | 2.7.8.8 | WP_069836989.1 | -
PSD160: Phosphatidylserine decarboxylase (n-C16:0) | H+ + Phosphatidylserine (dihexadecanoyl, n-C16:0) => CO2 + Phosphatidylethanolamine (dihexadecanoyl, n-C16:0) | cytosol | 4.1.1.65 | WP_069834895.1 | -
DAGK161: Diacylglycerol kinase (n-C16:1) | 1,2-Diacyl-sn-glycerol (dihexadec-9-enoyl, n-C16:1) + ATP => ADP + H+ + 1,2-dihexadec-9-enoyl-sn-glycerol 3-phosphate | cytosol | - | WP_069836590.1 | -
DASYN161: CDP-diacylglycerol synthetase (n-C16:1) | CTP + H+ + 1,2-dihexadec-9-enoyl-sn-glycerol 3-phosphate => CDP-1,2-dihexadec-9-enoylglycerol + Diphosphate | cytosol | 2.7.7.41 | WP_069834763.1 or WP_069834786.1 | -
PSSA161: Phosphatidylserine syntase (n-C16:1) | CDP-1,2-dihexadec-9-enoylglycerol + L-Serine => CMP + H+ + Phosphatidylserine (dihexadec-9-enoyl, n-C16:1) | cytosol | 2.7.8.8 | WP_069836989.1 | -
PSD161: Phosphatidylserine decarboxylase (n-C16:1) | H+ + Phosphatidylserine (dihexadec-9-enoyl, n-C16:1) => CO2 + Phosphatidylethanolamine (dihexadec-9enoyl, n-C16:1) | cytosol | 4.1.1.65 | WP_069834895.1 | -
GPDDA4: Glycerophosphodiester phosphodiesterase (Glycerophosphoglycerol) | Glycerophosphoglycerol + H2O => Glycerol + Glycerol 3-phosphate + H+ | cytosol | 3.1.4.46 | WP_069833745.1 or WP_088124810.1 | -
G3PAT120: Glycerol-3-phosphate acyltransferase (C12:0) | Dodecanoyl-ACP (n-C12:0ACP) + Glycerol 3-phosphate => 1-dodecanoyl-sn-glycerol 3-phosphate + Acyl carrier protein | cytosol | 2.3.1.15 | - | -
AGPAT120: 1-tetradecanoyl-sn-glycerol 3-phosphate O-acyltransferase (n-C12:0) | 1-dodecanoyl-sn-glycerol 3-phosphate + Dodecanoyl-ACP (n-C12:0ACP) => Acyl carrier protein + 1,2-didodecanoyl-sn-glycerol 3-phosphate | cytosol | 2.3.1.51 | - | -
DASYN120: CDP-diacylglycerol synthetase (n-C12:0) | CTP + H+ + 1,2-didodecanoyl-sn-glycerol 3-phosphate => CDP-1,2-didodecanoylglycerol + Diphosphate | cytosol | 2.7.7.41 | WP_069834763.1 or WP_069834786.1 | -
PSSA120: Phosphatidylserine syntase (n-C12:0) | CDP-1,2-didodecanoylglycerol + L-Serine => CMP + H+ + Phosphatidylserine (didodecanoyl, n-C12:0) | cytosol | 2.7.8.8 | WP_069836989.1 | -
PSD120: Phosphatidylserine decarboxylase (n-C12:0) | H+ + Phosphatidylserine (didodecanoyl, n-C12:0) => CO2 + Phosphatidylethanolamine (didodecanoyl, n-C12:0) | cytosol | 4.1.1.65 | WP_069834895.1 | -
PAPA120: Phosphatidate phosphatase (n-C12:0) | H2O + 1,2-didodecanoyl-sn-glycerol 3-phosphate => 1,2-Diacyl-sn-glycerol (didodecanoyl, n-C12:0) + Phosphate | cytosol | - | - | -
DAGK120: Diacylglycerol kinase (n-C12:0) | 1,2-Diacyl-sn-glycerol (didodecanoyl, n-C12:0) + ATP => ADP + H+ + 1,2-didodecanoyl-sn-glycerol 3-phosphate | cytosol | - | WP_069836590.1 | -
G3PAT140: Glycerol-3-phosphate acyltransferase (C14:0) | Glycerol 3-phosphate + Myristoyl-ACP (n-C14:0ACP) => 1-tetradecanoyl-sn-glycerol 3-phosphate + Acyl carrier protein | cytosol | 2.3.1.15 | - | -
AGPAT140: 1-tetradecanoyl-sn-glycerol 3-phosphate O-acyltransferase (n-C14:0) | 1-tetradecanoyl-sn-glycerol 3-phosphate + Myristoyl-ACP (n-C14:0ACP) => Acyl carrier protein + 1,2-ditetradecanoyl-sn-glycerol 3-phosphate | cytosol | 2.3.1.51 | - | -
DASYN140: CDP-diacylglycerol synthetase (n-C14:0) | CTP + H+ + 1,2-ditetradecanoyl-sn-glycerol 3-phosphate => CDP-1,2-ditetradecanoylglycerol + Diphosphate | cytosol | 2.7.7.41 | WP_069834763.1 or WP_069834786.1 | -
PSSA140: Phosphatidylserine syntase (n-C14:0) | CDP-1,2-ditetradecanoylglycerol + L-Serine => CMP + H+ + Phosphatidylserine (ditetradecanoyl, n-C14:0) | cytosol | - | WP_069836989.1 | -
PSD140: Phosphatidylserine decarboxylase (n-C14:0) | H+ + Phosphatidylserine (ditetradecanoyl, n-C14:0) => CO2 + Phosphatidylethanolamine (ditetradecanoyl, n-C14:0) | cytosol | - | WP_069834895.1 | -
PAPA140: Phosphatidate phosphatase (n-C14:0) | H2O + 1,2-ditetradecanoyl-sn-glycerol 3-phosphate => 1,2-Diacyl-sn-glycerol (ditetradecanoyl, n-C14:0) + Phosphate | cytosol | - | - | -
DAGK140: Diacylglycerol kinase (n-C14:0) | 1,2-Diacyl-sn-glycerol (ditetradecanoyl, n-C14:0) + ATP => ADP + H+ + 1,2-ditetradecanoyl-sn-glycerol 3-phosphate | cytosol | - | WP_069836590.1 | -
G3PAT141: Glycerol-3-phosphate acyltransferase (C14:1) | Glycerol 3-phosphate + Cis-tetradec-7-enoyl-[acyl-carrier protein] (n-C14:1) => 1-tetradec-7-enoyl-sn-glycerol 3-phosphate + Acyl carrier protein | cytosol | 2.3.1.15 | - | -
AGPAT141: 1-tetradec-7-enoyl-sn-glycerol 3-phosphate O-acyltransferase (n-C14:1) | 1-tetradec-7-enoyl-sn-glycerol 3-phosphate + Cis-tetradec-7-enoyl-[acyl-carrier protein] (n-C14:1) => Acyl carrier protein + 1,2-ditetradec-7-enoyl-sn-glycerol 3-phosphate | cytosol | 2.3.1.51 | - | -
DASYN141: CDP-diacylglycerol synthetase (n-C14:1) | CTP + H+ + 1,2-ditetradec-7-enoyl-sn-glycerol 3-phosphate => CDP-1,2-ditetradec-7-enoylglycerol + Diphosphate | cytosol | 2.7.7.41 | WP_069834763.1 | -
CDAPPA141: CDP-Diacylglycerol pyrophostatase (n-C14:1) | CDP-1,2-ditetradec-7-enoylglycerol + H2O => CMP + 2 H+ + 1,2-ditetradec-7-enoyl-sn-glycerol 3-phosphate | cytosol | 3.6.1.26 | - | -
G3PAT160: Glycerol-3-phosphate acyltransferase (C16:0) | Glycerol 3-phosphate + Palmitoyl-ACP (n-C16:0ACP) => 1-hexadecanoyl-sn-glycerol 3-phosphate + Acyl carrier protein | cytosol | 2.3.1.15 | - | -
AGPAT160: 1-hexadecanoyl-sn-glycerol 3-phosphate O-acyltransferase (n-C16:0) | 1-hexadecanoyl-sn-glycerol 3-phosphate + Palmitoyl-ACP (n-C16:0ACP) => Acyl carrier protein + 1,2-dihexadecanoyl-sn-glycerol 3-phosphate | cytosol | 2.3.1.51 | WP_069834636.1 or WP_088124954.1 | -
G3PAT161: Glycerol-3-phosphate acyltransferase (C16:1) | Glycerol 3-phosphate + Cis-hexadec-9-enoyl-[acyl-carrier protein] (n-C16:1) => 1-hexadec-9-enoyl-sn-glycerol 3-phosphate + Acyl carrier protein | cytosol | 2.3.1.15 | - | -
AGPAT161: 1-hexadec-7-enoyl-sn-glycerol 3-phosphate O-acyltransferase (n-C16:1) | 1-hexadec-9-enoyl-sn-glycerol 3-phosphate + Cis-hexadec-9-enoyl-[acyl-carrier protein] (n-C16:1) => Acyl carrier protein + 1,2-dihexadec-9-enoyl-sn-glycerol 3-phosphate | cytosol | 2.3.1.51 | - | -
G3PAT180: Glycerol-3-phosphate acyltransferase (C18:0) | Glycerol 3-phosphate + Octadecanoyl-ACP (n-C18:0ACP) => 1-octadecanoyl-sn-glycerol 3-phosphate + Acyl carrier protein | cytosol | 2.3.1.15 | - | -
AGPAT180: 1-octadecanoyl-sn-glycerol 3-phosphate O-acyltransferase (n-C18:0) | 1-octadecanoyl-sn-glycerol 3-phosphate + Octadecanoyl-ACP (n-C18:0ACP) => Acyl carrier protein + 1,2-dioctadecanoyl-sn-glycerol 3-phosphate | cytosol | 2.3.1.51 | - | -
DASYN180: CDP-diacylglycerol synthetase (n-C18:0) | CTP + H+ + 1,2-dioctadecanoyl-sn-glycerol 3-phosphate => CDP-1,2-dioctadecanoylglycerol + Diphosphate | cytosol | 2.7.7.41 | WP_069834763.1 or WP_069834786.1 | -
PGSA180: Phosphatidylglycerol synthase (n-C18:0) | CDP-1,2-dioctadecanoylglycerol + Glycerol 3-phosphate => CMP + H+ + Phosphatidylglycerophosphate (dioctadecanoyl, n-C18:0) | cytosol | 2.7.8.5 | - | -
PGPP180: Phosphatidylglycerol phosphate phosphatase (n-C18:0) | H2O + Phosphatidylglycerophosphate (dioctadecanoyl, n-C18:0) => Phosphatidylglycerol (dioctadecanoyl, n-C18:0) + Phosphate | cytosol | 3.1.3.27 | - | -
PSSA180: Phosphatidylserine syntase (n-C18:0) | CDP-1,2-dioctadecanoylglycerol + L-Serine => CMP + H+ + Phosphatidylserine (dioctadecanoyl, n-C18:0) | cytosol | 2.7.8.8 | WP_069836989.1 | -
PSD180: Phosphatidylserine decarboxylase (n-C18:0) | H+ + Phosphatidylserine (dioctadecanoyl, n-C18:0) => CO2 + Phosphatidylethanolamine (dioctadecanoyl, n-C18:0) | cytosol | 4.1.1.65 | WP_069834895.1 | -
PAPA180: Phosphatidate phosphatase (n-C18:0) | H2O + 1,2-dioctadecanoyl-sn-glycerol 3-phosphate => 1,2-Diacyl-sn-glycerol (dioctadecanoyl, n-C18:0) + Phosphate | cytosol | - | - | -
DAGK180: Diacylglycerol kinase (n-C18:0) | 1,2-Diacyl-sn-glycerol (dioctadecanoyl, n-C18:0) + ATP => ADP + H+ + 1,2-dioctadecanoyl-sn-glycerol 3-phosphate | cytosol | - | WP_069836590.1 | -
G3PAT181: Glycerol-3-phosphate acyltransferase (C18:1) | Glycerol 3-phosphate + Cis-octadec-11-enoyl-[acyl-carrier protein] (n-C18:1) => 1-octadec-11-enoyl-sn-glycerol 3-phosphate + Acyl carrier protein | cytosol | 2.3.1.15 | - | -
G3PD1: Glycerol-3-phosphate dehydrogenase (NAD) | Glycerol 3-phosphate + NAD+ <=> Dihydroxyacetone phosphate + H+ + NADH | cytosol | 1.1.1.94 | WP_069834958.1 or WP_069835854.1 | -
PAPA161pp: Phosphatidate phosphatase (periplasmic, n-C16:1) | H2O + 1,2-dihexadec-9-enoyl-sn-glycerol 3-phosphate => 1,2-Diacyl-sn-glycerol (dihexadec-9-enoyl, n-C16:1) + Phosphate | periplasm | - | - | -
PLIPA1E141pp: Phospholipase A1 (phosphatidylethanolamine, n-C14:1) (periplasm) | H2O + Phosphatidylethanolamine (ditetradec-7-enoyl, n-C14:1) => 2-Acyl-sn-glycero-3-phosphoethanolamine (n-C14:1) + H+ + Tetradecenoate (n-C14:1) | periplasm | - | - | -
PLIPA1G120pp: Phospholipase A1 (phosphatidylglycerol, n-C12:0) (periplasm) | H2O + Phosphatidylglycerol (didodecanoyl, n-C12:0) => 2-Acyl-sn-glycero-3-phosphoglycerol (n-C12:0) + Dodecanoate (n-C12:0) + H+ | periplasm | - | - | -
PLIPA1G140pp: Phospholipase A1 (phosphatidylglycerol, n-C14:0) (periplasm) | H2O + Phosphatidylglycerol (ditetradecanoyl, n-C14:0) => 2-Acyl-sn-glycero-3-phosphoglycerol (n-C14:0) + H+ + Tetradecanoate (n-C14:0) | periplasm | - | - | -
PLIPA1G141pp: Phospholipase A1 (phosphatidylglycerol, n-C14:1) (periplasm) | H2O + Phosphatidylglycerol (ditetradec-7-enoyl, n-C14:1) => 2-Acyl-sn-glycero-3-phosphoglycerol (n-C14:1) + H+ + Tetradecenoate (n-C14:1) | periplasm | - | - | -
PLIPA1G161pp: Phospholipase A1 (phosphatidylglycerol, n-C16:1) (periplasm) | H2O + Phosphatidylglycerol (dihexadec-9-enoyl, n-C16:1) => 2-Acyl-sn-glycero-3-phosphoglycerol (n-C16:1) + H+ + Hexadecenoate (n-C16:1) | periplasm | - | - | -
PLIPA1G181pp: Phospholipase A1 (phosphatidylglycerol, n-C18:1) (periplasm) | H2O + Phosphatidylglycerol (dioctadec-11-enoyl, n-C18:1) => 2-Acyl-sn-glycero-3-phosphoglycerol (n-C18:1) + H+ + Octadecenoate (n-C18:1) | periplasm | - | - | -
PLIPA2A120pp: Phospholipase A2 (phosphatidate, n-C12:0) (periplasm) | H2O + 1,2-didodecanoyl-sn-glycerol 3-phosphate => 1-dodecanoyl-sn-glycerol 3-phosphate + Dodecanoate (n-C12:0) + H+ | periplasm | 3.1.1.4 | - | -
LPLIPAL1A120pp: Lysophospholipase L1 (2-acylglycerophosphotidate, n-C12:0) (periplasm) | 1-dodecanoyl-sn-glycerol 3-phosphate + H2O => Dodecanoate (n-C12:0) + Glycerol 3-phosphate + H+ | periplasm | 3.1.1.5 | WP_088124847.1 | -
PLIPA2A140pp: Phospholipase A2 (phosphatidate, n-C14:0) (periplasm) | H2O + 1,2-ditetradecanoyl-sn-glycerol 3-phosphate => 1-tetradecanoyl-sn-glycerol 3-phosphate + H+ + Tetradecanoate (n-C14:0) | periplasm | 3.1.1.4 | - | -
LPLIPAL1A140pp: Lysophospholipase L1 (2-acylglycerophosphotidate, n-C14:0) (periplasm) | 1-tetradecanoyl-sn-glycerol 3-phosphate + H2O => Glycerol 3-phosphate + H+ + Tetradecanoate (n-C14:0) | periplasm | 3.1.1.5 | WP_088124847.1 | -
PLIPA2A141pp: Phospholipase A2 (phosphatidate, n-C14:1) (periplasm) | H2O + 1,2-ditetradec-7-enoyl-sn-glycerol 3-phosphate => 1-tetradec-7-enoyl-sn-glycerol 3-phosphate + H+ + Tetradecenoate (n-C14:1) | periplasm | 3.1.1.4 | - | -
LPLIPAL1A141pp: Lysophospholipase L1 (2-acylglycerophosphotidate, n-C14:1) (periplasm) | 1-tetradec-7-enoyl-sn-glycerol 3-phosphate + H2O => Glycerol 3-phosphate + H+ + Tetradecenoate (n-C14:1) | periplasm | 3.1.1.5 | WP_088124847.1 | -
PLIPA2A160pp: Phospholipase A2 (phosphatidate, n-C16:0) (periplasm) | H2O + 1,2-dihexadecanoyl-sn-glycerol 3-phosphate => 1-hexadecanoyl-sn-glycerol 3-phosphate + H+ + Hexadecanoate (n-C16:0) | periplasm | 3.1.1.4 | - | -
LPLIPAL1A160pp: Lysophospholipase L1 (2-acylglycerophosphotidate, n-C16:0) (periplasm) | 1-hexadecanoyl-sn-glycerol 3-phosphate + H2O => Glycerol 3-phosphate + H+ + Hexadecanoate (n-C16:0) | periplasm | 3.1.1.5 | WP_088124847.1 | -
PLIPA2A161pp: Phospholipase A2 (phosphatidate, n-C16:1) (periplasm) | H2O + 1,2-dihexadec-9-enoyl-sn-glycerol 3-phosphate => 1-hexadec-9-enoyl-sn-glycerol 3-phosphate + H+ + Hexadecenoate (n-C16:1) | periplasm | - | - | -
LPLIPAL1A161pp: Lysophospholipase L1 (2-acylglycerophosphotidate, n-C16:1) (periplasm) | 1-hexadec-9-enoyl-sn-glycerol 3-phosphate + H2O => Glycerol 3-phosphate + H+ + Hexadecenoate (n-C16:1) | periplasm | - | WP_088124847.1 | -
PLIPA2A180pp: Phospholipase A2 (phosphatidate, n-C18:0) (periplasm) | H2O + 1,2-dioctadecanoyl-sn-glycerol 3-phosphate => 1-octadecanoyl-sn-glycerol 3-phosphate + H+ + Octadecanoate (n-C18:0) | periplasm | 3.1.1.4 | - | -
LPLIPAL1A180pp: Lysophospholipase L1 (2-acylglycerophosphotidate, n-C18:0) (periplasm) | 1-octadecanoyl-sn-glycerol 3-phosphate + H2O => Glycerol 3-phosphate + H+ + Octadecanoate (n-C18:0) | periplasm | 3.1.1.5 | WP_088124847.1 | -
PLIPA2A181pp: Phospholipase A2 (phosphatidate, n-C18:1) (periplasm) | H2O + 1,2-dioctadec-11-enoyl-sn-glycerol 3-phosphate => 1-octadec-11-enoyl-sn-glycerol 3-phosphate + H+ + Octadecenoate (n-C18:1) | periplasm | - | - | -
LPLIPAL1A181pp: Lysophospholipase L1 (2-acylglycerophosphotidate, n-C18:1) (periplasm) | 1-octadec-11-enoyl-sn-glycerol 3-phosphate + H2O => Glycerol 3-phosphate + H+ + Octadecenoate (n-C18:1) | periplasm | - | WP_088124847.1 | -
PLIPA2E120pp: Phospholipase A2 (phosphatidylethanolamine, n-C12:0) (periplasm) | H2O + Phosphatidylethanolamine (didodecanoyl, n-C12:0) => 1-Acyl-sn-glycero-3-phosphoethanolamine (n-C12:0) + Dodecanoate (n-C12:0) + H+ | periplasm | - | - | -
LPLIPAL1E120pp: Lysophospholipase L1 (2-acylglycerophosphoethanolamine, n-C12:0) (periplasm) | 1-Acyl-sn-glycero-3-phosphoethanolamine (n-C12:0) + H2O => Dodecanoate (n-C12:0) + Sn-Glycero-3-phosphoethanolamine + H+ | periplasm | - | WP_088124847.1 | -
PLIPA2E140pp: Phospholipase A2 (phosphatidylethanolamine, n-C14:0) (periplasm) | H2O + Phosphatidylethanolamine (ditetradecanoyl, n-C14:0) => 1-Acyl-sn-glycero-3-phosphoethanolamine (n-C14:0) + H+ + Tetradecanoate (n-C14:0) | periplasm | - | - | -
LPLIPAL1E140pp: Lysophospholipase L1 (2-acylglycerophosphoethanolamine, n-C14:0) (periplasm) | 1-Acyl-sn-glycero-3-phosphoethanolamine (n-C14:0) + H2O => Sn-Glycero-3-phosphoethanolamine + H+ + Tetradecanoate (n-C14:0) | periplasm | - | WP_088124847.1 | -
PLIPA2E160pp: Phospholipase A2 (phosphatidylethanolamine, n-C16:0) (periplasm) | H2O + Phosphatidylethanolamine (dihexadecanoyl, n-C16:0) => 1-Acyl-sn-glycero-3-phosphoethanolamine (n-C16:0) + H+ + Hexadecanoate (n-C16:0) | periplasm | - | - | -
LPLIPAL1E160pp: Lysophospholipase L1 (2-acylglycerophosphoethanolamine, n-C16:0) (periplasm) | 1-Acyl-sn-glycero-3-phosphoethanolamine (n-C16:0) + H2O => Sn-Glycero-3-phosphoethanolamine + H+ + Hexadecanoate (n-C16:0) | periplasm | - | WP_088124847.1 | -
PLIPA2E161pp: Phospholipase A2 (phosphatidylethanolamine, n-C16:1) (periplasm) | H2O + Phosphatidylethanolamine (dihexadec-9enoyl, n-C16:1) => 1-Acyl-sn-glycero-3-phosphoethanolamine (n-C16:1) + H+ + Hexadecenoate (n-C16:1) | periplasm | - | - | -
LPLIPAL1E161pp: Lysophospholipase L1 (2-acylglycerophosphoethanolamine, n-C16:1) (periplasm) | 1-Acyl-sn-glycero-3-phosphoethanolamine (n-C16:1) + H2O => Sn-Glycero-3-phosphoethanolamine + H+ + Hexadecenoate (n-C16:1) | periplasm | - | WP_088124847.1 | -
PLIPA2E180pp: Phospholipase A2 (phosphatidylethanolamine, n-C18:0) (periplasm) | H2O + Phosphatidylethanolamine (dioctadecanoyl, n-C18:0) => 1-Acyl-sn-glycero-3-phosphoethanolamine (n-C18:0) + H+ + Octadecanoate (n-C18:0) | periplasm | - | - | -
LPLIPAL1E180pp: Lysophospholipase L1 (2-acylglycerophosphoethanolamine, n-C18:0) (periplasm) | 1-Acyl-sn-glycero-3-phosphoethanolamine (n-C18:0) + H2O => Sn-Glycero-3-phosphoethanolamine + H+ + Octadecanoate (n-C18:0) | periplasm | - | WP_088124847.1 | -
PLIPA2E181pp: Phospholipase A2 (phosphatidylethanolamine, n-C18:1) (periplasm) | H2O + Phosphatidylethanolamine (dioctadec-11-enoyl, n-C18:1) => 1-Acyl-sn-glycero-3-phosphoethanolamine (n-C18:1) + H+ + Octadecenoate (n-C18:1) | periplasm | - | - | -
LPLIPAL1E181pp: Lysophospholipase L1 (2-acylglycerophosphoethanolamine, n-C18:1) (periplasm) | 1-Acyl-sn-glycero-3-phosphoethanolamine (n-C18:1) + H2O => Sn-Glycero-3-phosphoethanolamine + H+ + Octadecenoate (n-C18:1) | periplasm | - | WP_088124847.1 | -
PLIPA2G160pp: Phospholipase A2 (phosphatidylglycerol, n-C16:0) (periplasm) | H2O + Phosphatidylglycerol (dihexadecanoyl, n-C16:0) => 1-Acyl-sn-glycero-3-phosphoglycerol (n-C16:0) + H+ + Hexadecanoate (n-C16:0) | periplasm | - | - | -
LPLIPAL1G160pp: Lysophospholipase L1 (2-acylglycerophosphoglycerol, n-C16:0) (periplasm) | 1-Acyl-sn-glycero-3-phosphoglycerol (n-C16:0) + H2O => Glycerophosphoglycerol + H+ + Hexadecanoate (n-C16:0) | periplasm | - | WP_088124847.1 | -
PLIPA2G180pp: Phospholipase A2 (phosphatidylglycerol, n-C18:0) (periplasm) | H2O + Phosphatidylglycerol (dioctadecanoyl, n-C18:0) => 1-Acyl-sn-glycero-3-phosphoglycerol (n-C18:0) + H+ + Octadecanoate (n-C18:0) | periplasm | - | - | -
LPLIPAL1G180pp: Lysophospholipase L1 (2-acylglycerophosphoglycerol, n-C18:0) (periplasm) | 1-Acyl-sn-glycero-3-phosphoglycerol (n-C18:0) + H2O => Glycerophosphoglycerol + H+ + Octadecanoate (n-C18:0) | periplasm | - | WP_088124847.1 | -

Genes: WP_069834636.1, WP_088124954.1, WP_069836590.1, WP_069834763.1, WP_069834786.1, WP_069834958.1, WP_069835854.1, WP_069833745.1, WP_088124810.1, WP_088124847.1, WP_069834895.1, WP_069836989.1